L-methionine biosynthesis via de novo pathway in Clostridium acetobutylicum ATCC 824

Class: Amino-acid biosynthesis. Proteins placed by automatic annotation (unreviewed entries).

Sub-pathway: L-homoserine from L-aspartate
Step 1 of 3: aspartate kinase (EC 2.7.2.4). Genes: dapG (CA_C1810, Q97I43), CA_C0278 (Q97MC0)
  L-aspartate + ATP = 4-phospho-L-aspartate + ADP [RHEA:23776]
Step 3 of 3: homoserine dehydrogenase (EC 1.1.1.3). Genes: CA_C0998 (Q97KC1)
  L-homoserine + NADP(+) = L-aspartate 4-semialdehyde + NADPH + H(+) [RHEA:15761]

Sub-pathway: L-methionine from L-homocysteine (MetH route)
Step 1 of 1: methionine synthase (EC 2.1.1.13). Genes: metH (CA_C0578, Q97LI3)
  (6S)-5-methyl-5,6,7,8-tetrahydrofolate + L-homocysteine = (6S)-5,6,7,8-tetrahydrofolate + L-methionine [RHEA:11172]
